One subsystem of AGORA2 Clostridioides mangenotii LM2, a genome-scale metabolic model of Clostridioides mangenotii LM2, version 2.01: 8 reactions and 5 genes.

- Acetyl-CoA + Butanoyl-CoA <=> 3-Oxohexanoyl-CoA + Coenzyme A in the cytosol. acetyl-CoA C-acyltransferase (butanoyl-CoA) (r) (EC 2.3.1.16), encoded by (P160_RS0106220 or P160_RS0108390) or (P160_RS0106220 or P160_RS0108390).
- Acetyl-CoA + Hexanoyl-CoA (n-C6:0CoA) <=> 3-Oxooctanoyl-CoA + Coenzyme A in the cytosol. acetyl-CoA C-acyltransferase (hexanoyl-CoA) (r) (EC 2.3.1.16), encoded by P160_RS0108390 or P160_RS0106220.
- Acetyl-CoA + Octanoyl-CoA (n-C8:0CoA) <=> 3-Oxodecanoyl-CoA + Coenzyme A in the cytosol. acetyl-CoA C-acyltransferase (octanoyl-CoA) (r) (EC 2.3.1.16), encoded by P160_RS0108390 or P160_RS0106220.
- Acetyl-CoA + Decanoyl-CoA (n-C10:0CoA) <=> 3-Oxododecanoyl-CoA + Coenzyme A in the cytosol. acetyl-CoA C-acyltransferase (decanoyl-CoA) (r) (EC 2.3.1.16), encoded by P160_RS0108390 or P160_RS0106220.
- Acetyl-CoA + Dodecanoyl-CoA (n-C12:0CoA) <=> 3-Oxotetradecanoyl-CoA + Coenzyme A in the cytosol. acetyl-CoA C-acyltransferase (dodecanoyl-CoA) (r) (EC 2.3.1.16), encoded by P160_RS0108390 or P160_RS0106220.
- Acetyl-CoA + Tetradecanoyl-CoA (n-C14:0CoA) <=> 3-oxopalmitoyl-CoA(4-) + Coenzyme A in the cytosol. acetyl-CoA C-acyltransferase (tetradecanoyl-CoA) (r) (EC 2.3.1.16), encoded by P160_RS0108390 or P160_RS0106220.
- acyl carrier protein + Acetyl-CoA <=> Acetyl-ACP + Coenzyme A in the cytosol. Acetyl Coenzyme A Acp Transacylase (EC 2.3.1.38), encoded by P160_RS0105040 and P160_RS0105065.
- acyl carrier protein + Malonyl-CoA <=> Coenzyme A + Malonyl-[acyl-carrier protein] in the cytosol. Malonyl Coenzyme A-Acp Transacylase (EC 2.3.1.85), encoded by P160_RS0105050.

Subsystem: Fatty acid oxidation